Pentose phosphate pathway in Isorropodon fossajaponicum endosymbiont JTNG4

Genome GCF_016592615.1 (Gammaproteobacteria); 3 of 8 orthologous groups present.

- Rpe, Ribulose-5-phosphate 3-epimerase (COG0036; EC 5.1.3.1): CVFO_RS08060 (WP_201339503.1, 223 aa)
  D-ribulose 5-phosphate = D-xylulose 5-phosphate
- RpiA, Ribose 5-phosphate isomerase A (COG0120; EC 5.3.1.6): CVFO_RS07585 (WP_201339424.1, 220 aa)
  aldehydo-D-ribose 5-phosphate = D-ribulose 5-phosphate
- TktA, Transketolase (COG0021; EC 2.2.1.1): CVFO_RS02020 (WP_201339931.1, 661 aa)
  D-sedoheptulose 7-phosphate + D-glyceraldehyde 3-phosphate = aldehydo-D-ribose 5-phosphate + D-xylulose 5-phosphate
Not found in this genome: Zwf (COG0364), Pgl (COG0363), Gnd (COG0362), RpiB (COG0698), TalB (COG0176)
